L-methionine biosynthesis via salvage pathway in Falsiroseomonas stagni DSM 19981

Class: Amino-acid biosynthesis. Proteins placed by automatic annotation (unreviewed entries).

Sub-pathway: S-methyl-5-thio-alpha-D-ribose 1-phosphate from S-methyl-5'-thioadenosine (phosphorylase route)
Step 1 of 1: S-methyl-5'-thioadenosine phosphorylase (EC 2.4.2.28). Genes: mtnP (SAMN02745775_11760, A0A1I4EP67)
  S-methyl-5'-thioadenosine + phosphate = 5-(methylsulfanyl)-alpha-D-ribose 1-phosphate + adenine [RHEA:11852]

Sub-pathway: L-methionine from S-methyl-5-thio-alpha-D-ribose 1-phosphate
Step 1 of 6: S-methyl-5-thioribose-1-phosphate isomerase (EC 5.3.1.23). Genes: mtnA (SAMN02745775_102117, A0A1I3Z4S0)
  5-(methylsulfanyl)-alpha-D-ribose 1-phosphate = 5-(methylsulfanyl)-D-ribulose 1-phosphate [RHEA:19989]
  5-deoxy-alpha-D-ribose 1-phosphate = 5-deoxy-D-ribulose 1-phosphate [RHEA:61296]
Step 2 of 6: methylthioribulose 1-phosphate dehydratase (EC 4.2.1.109). Genes: mtnB (SAMN02745775_101858, A0A1I3Y1D8)
  5-(methylsulfanyl)-D-ribulose 1-phosphate = 5-methylsulfanyl-2,3-dioxopentyl phosphate + H2O [RHEA:15549]
Step 3 of 6: acireductone synthase (EC 3.1.3.77). Genes: mtnC (SAMN02745775_101860, A0A1I3Y1F4)
  5-methylsulfanyl-2,3-dioxopentyl phosphate + H2O = 1,2-dihydroxy-5-(methylsulfanyl)pent-1-en-3-one + phosphate [RHEA:21700]
Step 5 of 6: acireductone dioxygenase (Ni(2+)-requiring) (EC 1.13.11.53); acireductone dioxygenase (Fe(2+)-requiring) (EC 1.13.11.54). Genes: mtnD (SAMN02745775_101859, A0A1I3Y1M8)
  1,2-dihydroxy-5-(methylsulfanyl)pent-1-en-3-one + O2 = 3-(methylsulfanyl)propanoate + CO + formate + 2 H(+) [RHEA:14161]
  1,2-dihydroxy-5-(methylsulfanyl)pent-1-en-3-one + O2 = 4-methylsulfanyl-2-oxobutanoate + formate + 2 H(+) [RHEA:24504]
